# Selenium Metabolism (SMP0645426)

Organism: Kingella oralis ATCC 51147
Category: Metabolite Pathway / Metabolic
Propagated by homology from SMP0001908

## Description
The selenium metabolism begins with the introduction of selenate and selenite to the cytosol through a sulphate permease system. Once in the cell, selenate can be reduced to selenite through nitrate reductases A and Z. Selenite then interacts with glutathione and 2 hydrogen ions resulting in the release of 2 water molecules, a hydroxide molecule, a glutathione disulfide and a selenodiglutathione. The latter compound then reacts with NADPH+H resulting in the release of a NADP, a glutathione and a glutathioselenol. Glutathiolselenol can then be oxidize resulting in a a glutathiolselenol ion which can then interact with a water molecule resulting in a release of glutathion and selenium Glutathiolselenol can also react with NADPH and hydrogen ion resulting in a release of glutathione, NADP, a hydroxide molecule and a hydrogen selenide. This compound can react in a reversible reaction by being oxidized resulting in a hydrogen selenide ion . This compound can then be phosphorylated by interacting with an ATP and releasing a AMP, a phosphate and a selenophosphate.

## Proteins
Spermidine/putrescine import ATP-binding protein PotA

## Genes in the diagram
modB, potA, GCWU000324_00384, fdxH, smc, GCWU000324_02498, GCWU000324_01549, GCWU000324_00718

## Compounds and other labels in the diagram
Adenosine monophosphate; Adenosine triphosphate; Electron; Glutathione; glutathioselenium; glutathioselenol; Hydrogen Ion; Hydrogen selenide; hydrogen selenide ion; Hydroxide; Molybdenum; NADP; NADPH; Oxidized glutathione; Phosphate; Protein; Selenic acid; Selenite; Selenium; Selenodiglutathione; Selenophosphate; Water

## Reactions among these elements
1. Selenite => Selenic acid
2. Selenite => Selenodiglutathione
3. Selenodiglutathione => glutathioselenol
4. glutathioselenol => Hydrogen selenide
5. Selenodiglutathione + Glutathione => Oxidized glutathione + glutathioselenol
6. Selenite + 4 Glutathione + 2 Hydrogen Ion => Selenodiglutathione + Oxidized glutathione + 3 Water